Pathway: AGE-RAGE signaling pathway in diabetic complications - Acinonyx jubatus (cheetah)
KEGG pathway aju04933
Organism: Acinonyx jubatus (cheetah) (Eukaryotes > Animals > Mammals > Carnivora)
The steps and any description are KEGG's general ones. This genome's genes are matched to them by orthology.
Class: Human Diseases > Endocrine and metabolic disease

Interactions and regulation (reference wiring, genes placed by orthology)
* Key: -> activation, -| inhibition, => induced expression, =| repressed expression, --- binding, -+- dissociation, ..> indirect effect, -/- lost interaction, ... state change.
* AGT -> AGTR1
* AGTR1 -> TGFB2/TGFB3; TGFB1 (indirect effect)
* TGFB1 -> TGFBR2
* TGFB2/TGFB3 -> TGFBR2
* TGFBR1 phosphorylates SMAD2/SMAD3
* SMAD2/SMAD3 -> SMAD4
* Calcium cation -> PRKCA group (PRKCA, PRKCB, PRKCD, PRKCE, PRKCZ)
* PRKCA group -> MAPK3/MAPK1; MAPK14 group (MAPK14, MAPK13, MAPK12, MAPK11); MAPK9/MAPK10/MAPK8 (phosphorylation, indirect effect)
* PRKCA group -> NOX1/CYBB/NOX4 (indirect effect)
* MAPK14 group -> JUN; RELA/NFKB1 (indirect effect)
* MAPK14 group -> SMAD2/SMAD3 (phosphorylation, indirect effect)
* JUN => TGFB1; AGER; VEGFA group (VEGFA, VEGFB, VEGFD, VEGFC); 106987562 [CCL2]; SERPINE1; SELE; VCAM1; ICAM1; MMP2; IL1A/IL1B; IL6; CXCL8; TNF; F3; EDN1; THBD
* RELA/NFKB1 => AGER; VEGFA group; 106987562 [CCL2]; SERPINE1; SELE; VCAM1; ICAM1; MMP2; IL1A/IL1B; IL6; CXCL8; TNF; F3; EDN1; THBD
* MAPK3/MAPK1 -> JUN; RELA/NFKB1 (indirect effect)
* MAPK3/MAPK1 -> SMAD2/SMAD3 (phosphorylation, indirect effect)
* MAPK9/MAPK10/MAPK8 -> JUN; RELA/NFKB1 (indirect effect)
* [Protein]-N(epsilon)-(carboxymethyl)lysine/[Protein]-N(epsilon)-(carboxyethyl)lysine/[Protein]-pyrraline -> AGER
* AGER -> NOX1/CYBB/NOX4; DIAPH1
* AGER -> PLCD1 group (PLCD1, PLCD4, PLCD3, PLCB2, PLCB4, PLCB1, PLCB3, PLCG1, PLCG2, PLCE1); PIK3CA group (PIK3CA, PIK3CB, PIK3CD, PIK3R2, PIK3R3, PIK3R1) (indirect effect)
* AGER -> JAK2 (phosphorylation)
* PLCD1 group -> Diacylglycerol; D-myo-Inositol 1,4,5-trisphosphate
* Diacylglycerol -> PRKCA group
* DIAPH1 -> RAC1/CDC42/106972835 [CDC42] (indirect effect)
* RAC1/CDC42/106972835 [CDC42] -> MAPK9/MAPK10/MAPK8; MAPK14 group (indirect effect)
* PIK3CA group -> AKT3/AKT2/AKT1; CASP3 (indirect effect)
* AKT3/AKT2/AKT1 -> RELA/NFKB1 (indirect effect)
* JAK2 -> STAT3; STAT1/STAT3; STAT5B/106972566 [STAT5A] (phosphorylation)
* STAT3 => PIM1; NFATC1
* PIM1 -> NFATC1 (indirect effect)
* STAT5B/106972566 [STAT5A] => CCND1
* STAT1/STAT3 => COL1A2/COL1A1
* HRAS/KRAS/NRAS -> MAPK3/MAPK1; MAPK14 group (indirect effect)
* N-Acylsphingosine -> MAPK9/MAPK10/MAPK8; MAPK14 group (indirect effect)
* MAPK14 group -> FOXO1; BAX (indirect effect)
* MAPK14 group -| BCL2 (indirect effect)
* BAX -> CASP3 (indirect effect)
* BCL2 -> CASP3 (indirect effect)
* MAPK9/MAPK10/MAPK8 -> FOXO1; BAX (indirect effect)
* MAPK9/MAPK10/MAPK8 -| BCL2 (indirect effect)
* NOS3 -> MAPK14 group; MAPK9/MAPK10/MAPK8 (indirect effect)
* AGER -> PRKCB (indirect effect)
* PRKCB -> MAPK9/MAPK10/MAPK8 (indirect effect)
* MAPK9/MAPK10/MAPK8 -> EGR1 (indirect effect)

Genes
* PIK3CA (106973880): phosphatidylinositol 4,5-bisphosphate 3-kinase catalytic subunit alpha isoform [K00922; EC 2.7.1.153]
* PIK3CB (106984265): phosphatidylinositol 4,5-bisphosphate 3-kinase catalytic subunit beta isoform isoform X1 [K00922; EC 2.7.1.153]
* PIK3CD (106984896): phosphatidylinositol 4,5-bisphosphate 3-kinase catalytic subunit delta isoform isoform X1 [K00922; EC 2.7.1.153]
* PLCG1 (106974495): 1-phosphatidylinositol 4,5-bisphosphate phosphodiesterase gamma-1 isoform X1 [K01116; EC 3.1.4.11]
* MMP2 (106973291): 72 kDa type IV collagenase [K01398; EC 3.4.24.24]
* CDK4 (106975871): cyclin-dependent kinase 4 isoform X1 [K02089; EC 2.7.11.22]
* BAX (106988699): apoptosis regulator BAX [K02159]
* BCL2 (106985187): apoptosis regulator Bcl-2 [K02161]
* CASP3 (106979326): caspase-3 isoform X3 [K02187; EC 3.4.22.56]
* NFKB1 (106984704): nuclear factor NF-kappa-B p105 subunit [K02580]
* PIK3R2 (106969150): phosphatidylinositol 3-kinase regulatory subunit beta [K02649]
* PIK3R3 (106973297): LOW QUALITY PROTEIN: phosphatidylinositol 3-kinase regulatory subunit gamma [K02649]
* PIK3R1 (106976917): phosphatidylinositol 3-kinase regulatory subunit alpha isoform X2 [K02649]
* PRKCA (106975306): protein kinase C alpha type isoform X1 [K02677; EC 2.7.11.13]
* HRAS (106987957): GTPase HRas isoform X1 [K02833]
* TNF (106983958): tumor necrosis factor superfamily, member 2 [K03156]
* F3 (106968081): tissue factor [K03901]
* THBD (106988194): thrombomodulin [K03907]
* SERPINE1 (106988114): plasminogen activator inhibitor 1 [K03982]
* AGTR1 (106975222): type-1 angiotensin II receptor [K04166]
* MAPK3 (106969232): mitogen-activated protein kinase 3 isoform X2 [K04371; EC 2.7.11.24]
* MAPK1 (106990008): mitogen-activated protein kinase 1 [K04371; EC 2.7.11.24]
* IL1A (106976018): interleukin 1 alpha [K04383]
* TGFBR2 (106984570): TGF-beta receptor type-2 isoform X1 [K04388; EC 2.7.11.30]
* RAC1 (106982604): ras-related C3 botulinum toxin substrate 1 isoform X2 [K04392]
* 106972835: cell division control protein 42 homolog [K04393]
* CDC42 (106977652): cell division control protein 42 homolog isoform X1 [K04393]
* MAPK9 (106969894): mitogen-activated protein kinase 9 isoform X1 [K04440; EC 2.7.11.24]
* MAPK10 (106970668): mitogen-activated protein kinase 10 isoform X3 [K04440; EC 2.7.11.24]
* MAPK8 (106989581): mitogen-activated protein kinase 8 isoform X1 [K04440; EC 2.7.11.24]
* MAPK14 (106972759): mitogen-activated protein kinase 14 isoform X1 [K04441; EC 2.7.11.24]
* MAPK13 (106972806): mitogen-activated protein kinase 13 isoform X1 [K04441; EC 2.7.11.24]
* MAPK12 (106987636): mitogen-activated protein kinase 12 isoform X1 [K04441; EC 2.7.11.24]
* MAPK11 (106987637): mitogen-activated protein kinase 11 isoform X1 [K04441; EC 2.7.11.24]
* NFATC1 (106977679): nuclear factor of activated T-cells, cytoplasmic 1 [K04446]
* JAK2 (106968145): tyrosine-protein kinase JAK2 isoform X1 [K04447; EC 2.7.10.2]
* JUN (106974986): transcription factor AP-1 [K04448]
* AKT3 (106975558): RAC-gamma serine/threonine-protein kinase isoform X2 [K04456; EC 2.7.11.1]
* AKT2 (106979622): RAC-beta serine/threonine-protein kinase isoform X1 [K04456; EC 2.7.11.1]
* AKT1 (106985046): RAC-alpha serine/threonine-protein kinase [K04456; EC 2.7.11.1]
* SMAD2 (106972947): mothers against decapentaplegic homolog 2 isoform X1 [K04500]
* SMAD4 (106974966): mothers against decapentaplegic homolog 4 [K04501]
* CCND1 (106971167): G1/S-specific cyclin-D1 [K04503]
* IL1B (106976013): interleukin 1 beta [K04519]
* TGFBR1 (106972043): TGF-beta receptor type-1 isoform X3 [K04674; EC 2.7.11.30]
* STAT3 (106972608): signal transducer and activator of transcription 3 isoform X1 [K04692]
* PIM1 (106972749): serine/threonine-protein kinase pim-1 [K04702; EC 2.7.11.1]
* RELA (106971136): transcription factor p65 [K04735]
* IL6 (106982277): interleukin 6 [K05405]
* VEGFA (106974016): vascular endothelial growth factor A [K05448]
* VEGFD (106974232): vascular endothelial growth factor C/D [K05449]
* VEGFC (106976756): vascular endothelial growth factor C/D [K05449]
* FN1 (106970125): fibronectin isoform X1 [K05717]
* DIAPH1 (106967294): diaphanous 1 [K05740]
* PLCD1 (106966690): 1-phosphatidylinositol 4,5-bisphosphate phosphodiesterase delta-1 isoform X1 [K05857; EC 3.1.4.11]
* PLCD4 (106970106): 1-phosphatidylinositol 4,5-bisphosphate phosphodiesterase delta-4 isoform X1 [K05857; EC 3.1.4.11]
* PLCD3 (106988142): 1-phosphatidylinositol 4,5-bisphosphate phosphodiesterase delta-3 isoform X3 [K05857; EC 3.1.4.11]
* PLCB2 (106968579): 1-phosphatidylinositol 4,5-bisphosphate phosphodiesterase beta-2 isoform X1 [K05858; EC 3.1.4.11]
* PLCB4 (106976431): 1-phosphatidylinositol 4,5-bisphosphate phosphodiesterase beta-4 isoform X1 [K05858; EC 3.1.4.11]
* PLCB1 (106976432): 1-phosphatidylinositol 4,5-bisphosphate phosphodiesterase beta-1 isoform X1 [K05858; EC 3.1.4.11]
* PLCB3 (106981698): 1-phosphatidylinositol 4,5-bisphosphate phosphodiesterase beta-3 isoform X1 [K05858; EC 3.1.4.11]
* PLCG2 (106984018): 1-phosphatidylinositol 4,5-bisphosphate phosphodiesterase gamma-2 isoform X1 [K05859; EC 3.1.4.11]
* PLCE1 (106965849): 1-phosphatidylinositol 4,5-bisphosphate phosphodiesterase epsilon-1 isoform X1 [K05860; EC 3.1.4.11]
* PRKCD (106987049): protein kinase C delta type [K06068; EC 2.7.11.13]
* COL1A2 (106969999): collagen type I alpha [K06236]
* COL1A1 (106985166): collagen type I alpha [K06236]
* COL4A6 (106967336): collagen alpha-6(IV) chain isoform X1 [K06237]
* COL4A5 (106967337): collagen alpha-5(IV) chain isoform X1 [K06237]
* COL4A3 (106972295): collagen alpha-3(IV) chain isoform X3 [K06237]
* COL4A4 (106972327): collagen alpha-4(IV) chain isoform X1 [K06237]
* COL4A2 (106986354): collagen alpha-2(IV) chain [K06237]
* COL4A1 (106986355): collagen alpha-1(IV) chain isoform X2 [K06237]
* ICAM1 (106980319): intercellular adhesion molecule 1 isoform X1 [K06490]
* SELE (106966232): E-selectin [K06494]
* VCAM1 (106976416): vascular cell adhesion protein 1 isoform X1 [K06527]
* CDKN1B (106965649): cyclin-dependent kinase inhibitor 1B [K06624]
* FOXO1 (106972644): forkhead box protein O1 [K07201]
* KRAS (106968778): GTPase KRas isoform X1 [K07827]
* NRAS (106969596): GTPase NRas [K07828]
* NOX1 (106983528): LOW QUALITY PROTEIN: NADPH oxidase 1 [K08008]
* EGR1 (106968496): early growth response protein 1 [K09203]
* AGT (106983558): angiotensinogen [K09821]
* CXCL8 (106982166): interleukin 8 [K10030]
* STAT1 (106979712): signal transducer and activator of transcription 1 [K11220]
* 106972566: signal transducer and activator of transcription 5A isoform X1 [K11223]
* STAT5B (106972565): signal transducer and activator of transcription 5B isoform X1 [K11224]
* NOS3 (106969560): nitric oxide synthase, endothelial isoform X1 [K13242; EC 1.14.13.39]
* TGFB1 (106987682): transforming growth factor beta-1 [K13375]
* TGFB2 (106979500): transforming growth factor beta-2 [K13376]
* TGFB3 (106974351): transforming growth factor beta-3 [K13377]
* 106987562: C-C motif chemokine 2 [K14624]
* EDN1 (106974187): endothelin-1 [K16366]
* VEGFB (113597217): vascular endothelial growth factor B [K16858]
* PRKCE (106977232): protein kinase C epsilon type isoform X1 [K18050; EC 2.7.11.13]
* PRKCZ (106984642): protein kinase C zeta type isoform X1 [K18952; EC 2.7.11.13]
* PRKCB (106970449): protein kinase C beta type isoform X1 [K19662; EC 2.7.11.13]
* COL3A1 (106979719): collagen type III alpha [K19720]
* AGER (106983491): receptor for advanced glycosylation end products [K19722]
* CYBB (106982016): cytochrome b-245 heavy chain [K21421; EC 1.-.-.-]
* NOX4 (106983035): NADPH oxidase 4 [K21423; EC 1.6.3.-]
* SMAD3 (106980367): mothers against decapentaplegic homolog 3 [K23605]
